Organism: Paenibacillus selenitireducens. Proteins placed by automatic annotation (unreviewed entries).

Sub-pathway: XMP from xanthine
Step 1 of 1: xanthine phosphoribosyltransferase (EC 2.4.2.22). Genes: xpt (BVG16_20040, A0A1T2X718), xpt (BVG16_02175, A0A1T2XN93)
  XMP + diphosphate = xanthine + 5-phospho-alpha-D-ribose 1-diphosphate [RHEA:10800]

Pathway: XMP biosynthesis via salvage pathway (purine metabolism) in Paenibacillus selenitireducens.
